MapMan bin: Protein translocation > mitochondrion > inner mitochondrion membrane TIM22 insertion system
Species: Elaeis guineensis
Database: MapMan bin assignment (PLAZA 5.0)
Identifier: 23.2.4
Parent bin: Protein translocation > mitochondrion
Child terms with annotated genes: Protein translocation > mitochondrion > inner mitochondrion membrane TIM22 insertion system > component Tim22 (1); Protein translocation > mitochondrion > inner mitochondrion membrane TIM22 insertion system > component Tim8 (2); Protein translocation > mitochondrion > inner mitochondrion membrane TIM22 insertion system > component Tim10 (3); Protein translocation > mitochondrion > inner mitochondrion membrane TIM22 insertion system > component Tim13 (2)

Protein translocation > mitochondrion > inner mitochondrion membrane TIM22 insertion system > component Tim22 (1):
p5.00_sc00287_p0011

Protein translocation > mitochondrion > inner mitochondrion membrane TIM22 insertion system > component Tim8 (2):
- p5.00_sc00052_p0003
- p5.00_sc00162_p0010

Protein translocation > mitochondrion > inner mitochondrion membrane TIM22 insertion system > component Tim10 (3):
- p5.00_sc00084_p0089
- p5.00_sc00112_p0007
- p5.00_sc00245_p0016

Protein translocation > mitochondrion > inner mitochondrion membrane TIM22 insertion system > component Tim13 (2):
- p5.00_sc00013_p0104
- p5.00_sc00122_p0026
